4 hydroxyphenylacetate catabolism in Zimmermannella faecalis ATCC 13722 B187
Subsystem of EMBL GEMs Zimmermannella faecalis ATCC 13722 B187, a genome-scale metabolic model of Zimmermannella faecalis ATCC 13722 B187. It holds 7 reactions and 7 genes.
The model file names no subsystems; reactions are grouped by the subsystem or pathway that their identifiers have in BiGG, VMH, KEGG or MetaCyc, so a group may be only a fragment of its pathway.

reaction | equation | compartment | EC | gene rule | PMID
4 hydroxyphenylacetate 3 monooxygenase FADH2 | FADH2 + O2 + 4-Hydroxyphenylacetate -> FAD + H2O + 3-4-Dihydroxyphenylacetate | cytosol | 1.14.14.9 | WP_026339769.1 | -
3 4 dihydroxyphenylacetate 2 3 dioxygenase | O2 + 3-4-Dihydroxyphenylacetate -> H+ + 2-Hydroxy-5-carboxymethylmuconate-Semialdehyde | cytosol | 1.13.11.15 | - | -
4 carboxy 2 hydroxymuconate 6 semialdehyde dehydrogenase | H2O + NAD+ + 2-Hydroxy-5-carboxymethylmuconate-Semialdehyde -> 2 H+ + NADH + 5-Carboxymethyl-2-hydroxymuconate | cytosol | 1.2.1.60 | WP_019618720.1 | -
4 hydroxyphenylacetate 3 monooxygenase nadh | H+ + NADH + O2 + 4-Hydroxyphenylacetate -> H2O + NAD+ + 3-4-Dihydroxyphenylacetate | cytosol | 1.14.14.9 | WP_019618053.1 or WP_019618963.1 or WP_026339769.1 | -
5 carboxy 2 oxohept 3 enedioate decarboxylation | H+ + 5-Carboxy-2-oxohept-3-enedioate -> CO2 + 2-Hydroxyhepta-2-4-dienedioate | cytosol | - | WP_019619743.1 | -
2hh24dd hydratase | H2O + 2-Hydroxyhepta-2-4-dienedioate -> 4-Hydroxy-2-ketopimelate | cytosol | - | WP_019618727.1 | -
4h2kpi Lyase | 4-Hydroxy-2-ketopimelate -> Pyruvate + Succinic semialdehyde | cytosol | 4.1.2.52 | WP_019618728.1 | -

Genes: WP_019618727.1, WP_019618728.1, WP_026339769.1, WP_019618720.1, WP_019618053.1, WP_019618963.1, WP_019619743.1